One subsystem of Path2Models BMID000000141315, a genome-scale metabolic model of Trichomonas vaginalis G3: 4 reactions and 10 genes.
The model assigns no subsystems; reactions are grouped by the KEGG pathway of their KEGG reaction, so a group may be only a fragment of its pathway. Arrows are two-way because the pipeline did not curate directions.

1. L-Glutamine amidohydrolase, EC 1.4.1.13, 1.4.7.1, 3.5.1.2, 3.5.1.38, 4.3.3.6, 6.3.5.4, 6.3.5.5
   H2O + L-glutamine zwitterion <=> NH4(+) + L-glutamate  (intracellular)
   Genes: TVAG_134820 or TVAG_415140

2. L-Glutamate:NADP+ oxidoreductase (deaminating), EC 1.4.1.13, 1.4.1.2, 1.4.1.3, 1.4.1.4
   H2O + NADP(+) + L-glutamate <=> H(+) + NH4(+) + 2-oxoglutarate + NADPH  (intracellular)
   Genes: TVAG_025910 or TVAG_025980 or TVAG_196700 or TVAG_020800 or TVAG_268020 or TVAG_419720 or TVAG_430210 or TVAG_431780

3. L-glutamate:NAD+ oxidoreductase (deaminating), EC 1.4.1.2, 1.4.1.3, 1.4.1.4
   H2O + NAD(+) + L-glutamate <=> H(+) + NADH(2-) + NH4(+) + 2-oxoglutarate  (intracellular)
   Genes: TVAG_025910 or TVAG_025980 or TVAG_196700 or TVAG_020800 or TVAG_268020 or TVAG_419720 or TVAG_430210 or TVAG_431780

4. D-Glutamine amidohydrolase, EC 3.5.1.2, 3.5.1.35, 3.5.1.38
   NH4(+) + D-glutamate <=> D-glutamine + H2O  (intracellular)
   Genes: TVAG_134820

Genes: TVAG_025910, TVAG_025980, TVAG_196700, TVAG_020800, TVAG_268020, TVAG_419720, TVAG_430210, TVAG_431780, TVAG_134820, TVAG_415140

Subsystem: D-Glutamine and D-glutamate metabolism